Butanoate metabolism - Rickettsia japonica
KEGG pathway rja00650
Organism: Rickettsia japonica (Prokaryotes > Bacteria > Alphaproteobacteria > Rickettsia)
Projected from a reference pathway through KEGG orthologs, so not all of it need apply to this organism.
Class: Metabolism > Carbohydrate metabolism

Reactions:
Acetyl-CoA <=> Acetoacetyl-CoA. 2 Acetyl-CoA <=> CoA + Acetoacetyl-CoA (R00238, EC 2.3.1.9). Catalysed by acetyl-CoA C-acetyltransferase: RJP_0837.
Succinate semialdehyde => Succinate. Succinate semialdehyde + NAD+ + H2O <=> Succinate + NADH + H+ (R00713, EC 1.2.1.16). Catalysed by succinate-semialdehyde dehydrogenase / glutarate-semialdehyde dehydrogenase: gabD (RJP_0484).
Succinate semialdehyde => Succinate. Succinate semialdehyde + NADP+ + H2O <=> Succinate + NADPH + H+ (R00714, EC 1.2.1.16, 1.2.1.79). Catalysed by succinate-semialdehyde dehydrogenase / glutarate-semialdehyde dehydrogenase: gabD.
Acetoacetate <=> Acetoacetyl-CoA. Succinyl-CoA + Acetoacetate <=> Succinate + Acetoacetyl-CoA (R00410, EC 2.8.3.5). Catalysed by 3-oxoacid CoA-transferase subunit A: scoA (RJP_0721); 3-oxoacid CoA-transferase subunit B: scoB (RJP_0720).
Succinate <=> Fumarate. Quinone + Succinate <=> Hydroquinone + Fumarate (R02164, EC 1.3.5.1). Catalysed by succinate dehydrogenase flavoprotein subunit: sdhA (RJP_0132); succinate dehydrogenase iron-sulfur subunit: sdhB (RJP_0043); succinate dehydrogenase cytochrome b subunit: sdhC (RJP_0130); succinate dehydrogenase membrane anchor subunit: sdhD (RJP_0131).
